Pyrimidine salvage in Sporosarcina psychrophila DSM 6497

Genome GCF_001590685.1 (Bacilli); 10 of 11 orthologous groups present.

- Cdd, Cytidine deaminase (COG0295; EC 3.5.4.5): AZE41_RS09240 (WP_067208391.1, 136 aa)
  (1) cytidine + H2O + H(+) = uridine + NH4(+). (2) 2'-deoxycytidine + H2O + H(+) = 2'-deoxyuridine + NH4(+)
- SsnA, Cytosine deaminase (COG0402; EC 3.5.4.1): AZE41_RS14740 (WP_067210900.1, 416 aa)
  cytosine + H2O + H(+) = uracil + NH4(+)
- Upp, Uracil phosphoribosyltransferase (COG0035; EC 2.4.2.9): AZE41_RS19485 (WP_067213129.1, 209 aa)
  UMP + diphosphate = 5-phospho-alpha-D-ribose 1-diphosphate + uracil
- PyrR, Uracil phosphoribosyltransferase (COG2065; EC 2.4.2.9): AZE41_RS15930 (WP_067211431.1, 180 aa)
  UMP + diphosphate = 5-phospho-alpha-D-ribose 1-diphosphate + uracil
- Udk, Uridine kinase (COG0572; EC 2.7.1.48): AZE41_RS05465 (WP_067206533.1, 195 aa), AZE41_RS08990 (WP_067208274.1, 212 aa)
  (1) uridine + ATP = UMP + ADP + H(+). (2) cytidine + ATP = CMP + ADP + H(+)
- DeoA, Thymidine phosphorylase (COG0213; EC 2.4.2.4): AZE41_RS13750 (WP_231885839.1, 432 aa)
  thymidine + phosphate = 2-deoxy-alpha-D-ribose 1-phosphate + thymine
- NrdB, Ribonucleotide reductase beta subunit (COG0208; EC 1.17.4.1): AZE41_RS20270 (WP_067213477.1, 353 aa)
  a 2'-deoxyribonucleoside 5'-diphosphate + [thioredoxin]-disulfide + H2O = a ribonucleoside 5'-diphosphate + [thioredoxin]-dithiol
- NrdA, Ribonucleotide reductase alpha subunit (COG0209; EC 1.17.4.1): AZE41_RS20280 (WP_067214089.1, 740 aa)
  a 2'-deoxyribonucleoside 5'-diphosphate + [thioredoxin]-disulfide + H2O = a ribonucleoside 5'-diphosphate + [thioredoxin]-dithiol
- Tdk, Thymidine kinase (COG1435; EC 2.7.1.21): AZE41_RS19545 (WP_067213160.1, 201 aa)
  thymidine + ATP = dTMP + ADP + H(+)
- URH1, Pyrimidine-specific ribonucleoside hydrolase (COG1957; EC 3.2.2.8): AZE41_RS14320 (WP_067210712.1, 315 aa)
  a pyrimidine ribonucleoside + H2O = a pyrimidine nucleobase + D-ribose
Not found in this genome: Udp (COG2820)
